Carnitine biosynthesis in Geospiza fortis

Class: Amine and polyamine biosynthesis. Proteins placed by automatic annotation (unreviewed entries).

Member: trimethyllysine dioxygenase (EC 1.14.11.8). Genes: TMLHE (A0A6I9HR17)
  N(6),N(6),N(6)-trimethyl-L-lysine + 2-oxoglutarate + O2 = (3S)-3-hydroxy-N(6),N(6),N(6)-trimethyl-L-lysine + succinate + CO2 [RHEA:14181]
Member: gamma-butyrobetaine dioxygenase (EC 1.14.11.1). Genes: BBOX1 (A0A6I9HPD1)
  4-(trimethylamino)butanoate + 2-oxoglutarate + O2 = carnitine + succinate + CO2 [RHEA:24028]
